Amino Acid Metabolism in Desulfatibacillum aliphaticivorans DSM 15576
Subsystem of EMBL GEMs Desulfatibacillum aliphaticivorans DSM 15576, a genome-scale metabolic model of Desulfatibacillum aliphaticivorans DSM 15576. It holds 8 reactions and 7 genes.
The model file names no subsystems; reactions are grouped by the subsystem or pathway that their identifiers have in BiGG, VMH, KEGG or MetaCyc, so a group may be only a fragment of its pathway.

1. L-alanine dehydrogenase (ALAD_L), EC 1.4.1.1
   L-Alanine + H2O + NAD+ => H+ + NADH + Ammonium + Pyruvate  (cytosol)
   Genes: WP_028314985.1

2. Carboxyspermidine dehydrogenase (CSPMDDH), EC 1.5.1.43
   L-Aspartate 4-semialdehyde + H+ + NADPH + Putrescine => H2O + NADP+ + Carboxyspermidine  (cytosol)
   Genes: WP_028315245.1

3. Carboxynorspermidine decarboxylase (CSPMDDC), EC 4.1.1.96
   H+ + Carboxyspermidine => CO2 + Spermidine  (cytosol)
   Genes: WP_028315244.1

4. Phenylacetate-CoA ligase (hydroxyphenylacetate) (PACCOAL2), EC 6.2.1.-
   ATP + CoA + 4-Hydroxyphenylacetate => AMP + Diphosphate + 4 Hydroxyphenylacetyl CoA C29H42N7O18P3S  (cytosol)
   Genes: WP_012610842.1 or WP_028313405.1

5. Phenylacetate-CoA ligase (indoleacetate) (PACCOAL3)
   ATP + CoA + Indole 3 acetate => AMP + Diphosphate + S-2-(indol-3-yl)acetyl-CoA  (cytosol)
   Genes: WP_012610842.1 or WP_028313405.1

6. PUTA3, EC 1.2.1.88
   L-Glutamate 5-semialdehyde + H2O + NAD+ => L-Glutamate + 2 H+ + NADH  (cytosol)
   Genes: WP_028315369.1

7. Ornithine transacetylase (ORNTAC), EC 2.3.1.35
   N2-Acetyl-L-ornithine + L-Glutamate <=> N-Acetyl-L-glutamate + Ornithine  (cytosol)
   Genes: WP_028313185.1

8. Phosphoserine:homoserine phosphotransferase (STPT1)
   L-Homoserine + O-Phospho-L-serine => O-Phospho-L-homoserine + L-Serine  (cytosol)

Genes: WP_028314985.1, WP_028315244.1, WP_028315245.1, WP_028313185.1, WP_012610842.1, WP_028313405.1, WP_028315369.1